Receptor: Os12g0211500
Organism: Oryza sativa Japonica Group

Ligands in cell-cell communication lists:
Os01g0801500: listed by PlantPhoneDB; from orthologs
Os01g0827700: listed by PlantPhoneDB; from orthologs
Os05g0495900: listed by PlantPhoneDB; from orthologs
Os09g0482200: listed by PlantPhoneDB; from orthologs
Q0JI31: listed by PlantPhoneDB; from orthologs
Q8S5X7: listed by PlantPhoneDB; from orthologs